# Protein biosynthesis > organelle translation machineries > mitochondrial ribosome > large subunit proteome > mtRPL28 component

Organism: Ostreococcus lucimarinus
Source: MapMan bin assignment (Mercator4 X4, Ensembl Plants 39)

Genes assigned to this bin (1):
- MRPL28 (Putative mitochondrial ribosomal protein L28)

Identifier: 17.6.1.1.24
Parent bin: Protein biosynthesis > organelle translation machineries > mitochondrial ribosome > large subunit proteome
